TCA cycle in Secundilactobacillus malefermentans CBA3618

Genome GCF_008033155.1 (Bacilli); 3 of 16 orthologous groups present.

- SdhA, Succinate dehydrogenase, flavoprotein subunit (COG1053; EC 1.3.5.1): FGL90_RS02975 (WP_147656791.1, 765 aa), FGL90_RS03725 (WP_010619225.1, 464 aa), FGL90_RS04745 (WP_147657125.1, 492 aa)
  a quinone + succinate = fumarate + a quinol
- FumC, Fumarase hydratase, class II (COG0114; EC 4.2.1.2): FGL90_RS03735 (WP_147656919.1, 462 aa)
  (S)-malate = fumarate + H2O
- Mdh, Malate dehydrogenase (COG0039; EC 1.1.1.37): FGL90_RS00780 (WP_010620066.1, 319 aa), FGL90_RS03710 (WP_010619228.1, 309 aa), FGL90_RS05815 (WP_010620315.1, 306 aa), FGL90_RS05820 (WP_147657282.1, 308 aa), FGL90_RS07000 (WP_010620755.1, 319 aa)
  (S)-malate + NAD(+) = oxaloacetate + NADH + H(+)
Not found in this genome: GltA (COG0372), AcnA (COG1048), AcnB (COG1049), Icd (COG0538), IcdM (COG2838), LeuB (COG0473), SucA (COG0567), SucD (COG0074), SucC (COG0045), SdhB/FrdB (COG0479), TtdA (COG1951), FumA (COG1838), AllD (COG2055)
